# Protein translocation > peroxisome > PEX19 insertion system

Organism: Oryza sativa ssp. japonica
Source: MapMan bin assignment (PLAZA 5.0)

Protein translocation > peroxisome > PEX19 insertion system > chaperone component PEX19 (1):
LOC4330220

Protein translocation > peroxisome > PEX19 insertion system > membrane anchor component PEX3 (1):
- LOC4346691 (peroxisome biogenesis protein 3-1)

Protein translocation > peroxisome > PEX19 insertion system > PEX3-recruiting component PEX16 (1):
- LOC4328136 (peroxisome biogenesis protein 16)

Identifier: 23.4.2
Parent bin: Protein translocation > peroxisome
Child terms with annotated genes: Protein translocation > peroxisome > PEX19 insertion system > chaperone component PEX19 (1); Protein translocation > peroxisome > PEX19 insertion system > membrane anchor component PEX3 (1); Protein translocation > peroxisome > PEX19 insertion system > PEX3-recruiting component PEX16 (1)
